Organism: Methanosarcina mazei Go1, genome GCF_000007065.1 (Euryarchaeota); 4 of 10 orthologous groups of one pathway present.

- ThrA, Homoserine dehydrogenase (COG0460; EC 1.1.1.3): MM_RS14055 (WP_011034622.1, 332 aa)
- MetC, Cystathionine gamma-synthase (COG0626; EC 2.5.1.48): MM_RS16050 (WP_011034983.1, 394 aa)
- MetE, Methionine synthase II (cobalamin-independent) (COG0620; EC 2.1.1.14): MM_RS02470 (WP_011032414.1, 347 aa), MM_RS07010 (WP_011033298.1, 346 aa), MM_RS07015 (WP_011033299.1, 344 aa)
- MetK2, Archaeal S-adenosylmethionine synthetase (COG1812; EC 2.5.1.6): MM_RS07760 (WP_011033448.1, 398 aa), MM_RS10765 (WP_011034008.1, 410 aa)
Not found in this genome: MetA (COG1897), MET2 (COG2021), MET17 (COG2873), MetH1 (COG0646), MetH2 (COG1410), MetK (COG0192)

Pathway or system: Methionine biosynthesis.
